Enterobactin biosynthesis in Thalassovita litoralis

Class: Siderophore biosynthesis. Proteins placed by automatic annotation (unreviewed entries).

Member. Genes: SAMN06265173_11823 (A0A521ER46)
  apo-[peptidyl-carrier protein] + CoA = holo-[peptidyl-carrier protein] + adenosine 3',5'-bisphosphate + H(+) [RHEA:46228]
  apo-[aryl-carrier protein] + CoA = holo-[aryl-carrier protein] + adenosine 3',5'-bisphosphate + H(+) [RHEA:48404]
